MapMan bin: Cellular respiration > oxidative phosphorylation > alternative NAD(P)H dehydrogenase activities > type-II NAD(P)H dehydrogenase activities > NAD(P)H dehydrogenase (NDB)
Species: Oropetium thomaeum
Database: MapMan bin assignment (PLAZA 5.0)
Identifier: 2.4.2.1.2
Parent bin: Cellular respiration > oxidative phosphorylation > alternative NAD(P)H dehydrogenase activities > type-II NAD(P)H dehydrogenase activities

Genes assigned to this bin (3):
- Ot_Chr2_gn32030
- Ot_Chr3_gn34384
- Ot_Chr9_g23343
